# Ubiquinone and other terpenoid-quinone biosynthesis - Beutenbergia cavernae
KEGG pathway bcv00130
Organism: Beutenbergia cavernae (Prokaryotes > Bacteria > Actinomycetota > Beutenbergia)
Projected from a reference pathway through KEGG orthologs, so not all of it need apply to this organism.
Class: Metabolism > Metabolism of cofactors and vitamins

Ubiquinone (UQ), also called coenzyme Q, and plastoquinone (PQ) are electron carriers in oxidative phosphorylation and photosynthesis, respectively. The quinoid nucleus of ubiquinone is derived from the shikimate pathway; 4-hydroxybenzoate is directly formed from chorismate in bacteria, while it can be formed from either chorismate or tyrosine in yeast. The following biosynthesis of terpenoid moiety involves reactions of prenylation, decarboxylation, and three hydroxylations alternating with three methylations. The order of these reactions are somewhat different between bacteria and yeast. Phylloquinone (vitamin K1), menaquinone (vitamin K2), and tocopherol (vitamin E) are fat-soluble vitamins. Phylloquinone is a compound present in all photosynthetic plants serving as a cofactor for photosystem I-mediated electron transport. Menaquinone is an obligatory component of the electron-transfer pathway in bacteria.

[Menaquinone biosynthesis, chorismate (+ polyprenyl-PP) => menaquinol (module M00116, partly present)]
Step 1: Chorismate <=> Isochorismate (R01717, EC 5.4.4.2). Catalysed by menaquinone-specific isochorismate synthase: Bcav_3233.
Step 2: Isochorismate => 2-Succinyl-5-enolpyruvyl-6-hydroxy-3-cyclohexene-1-carboxylate. Isochorismate + 2-Oxoglutarate <=> 2-Succinyl-5-enolpyruvyl-6-hydroxy-3-cyclohexene-1-carboxylate + CO2 (R08165, EC 2.2.1.9). Catalysed by 2-succinyl-5-enolpyruvyl-6-hydroxy-3-cyclohexene-1-carboxylate synthase: Bcav_3235.
Step 3: 2-Succinyl-5-enolpyruvyl-6-hydroxy-3-cyclohexene-1-carboxylate => (1R,6R)-6-Hydroxy-2-succinylcyclohexa-2,4-diene-1-carboxylate. Reaction R08166. No gene is listed for this step.
Step 4: (1R,6R)-6-Hydroxy-2-succinylcyclohexa-2,4-diene-1-carboxylate => 2-Succinylbenzoate. 2-Succinylbenzoate + H2O <=> (1R,6R)-6-Hydroxy-2-succinylcyclohexa-2,4-diene-1-carboxylate (R04031, EC 4.2.1.113). Catalysed by o-succinylbenzoate synthase: Bcav_3236.
Step 5: 2-Succinylbenzoate => 2-Succinylbenzoyl-CoA. ATP + 2-Succinylbenzoate + CoA <=> AMP + Diphosphate + 2-Succinylbenzoyl-CoA (R04030, EC 6.2.1.26). Catalysed by o-succinylbenzoate---CoA ligase: Bcav_3247.
Step 6: 2-Succinylbenzoyl-CoA <=> 1,4-Dihydroxy-2-naphthoyl-CoA. 2-Succinylbenzoyl-CoA <=> 1,4-Dihydroxy-2-naphthoyl-CoA + H2O (R07263, EC 4.1.3.36). Catalysed by naphthoate synthase: Bcav_3243.
Step 7: 1,4-Dihydroxy-2-naphthoyl-CoA => 1,4-Dihydroxy-2-naphthoate. Reaction R07262. No gene is listed for this step.
Step 8: 1,4-Dihydroxy-2-naphthoate + all-trans-Polyprenyl diphosphate => Demethylmenaquinol. all-trans-Polyprenyl diphosphate + 1,4-Dihydroxy-2-naphthoate <=> Demethylmenaquinol + Diphosphate + CO2 (R10757, EC 2.5.1.74). Catalysed by 1,4-dihydroxy-2-naphthoate polyprenyltransferase: Bcav_3248.
Step 9: Demethylmenaquinol => Menaquinol. Demethylmenaquinol + S-Adenosyl-L-methionine <=> Menaquinol + S-Adenosyl-L-homocysteine (R09736, EC 2.1.1.163). Catalysed by demethylmenaquinone methyltransferase / 2-methoxy-6-polyprenyl-1,4-benzoquinol methylase: Bcav_3232.

[Further reactions]
* 2-Methoxy-6-all-trans-polyprenyl-1,4-benzoquinol => 5-Methoxy-2-methyl-3-(all-trans-polyprenyl)benzene-1,4-diol. S-Adenosyl-L-methionine + 2-Methoxy-6-all-trans-polyprenyl-1,4-benzoquinol <=> S-Adenosyl-L-homocysteine + 5-Methoxy-2-methyl-3-(all-trans-polyprenyl)benzene-1,4-diol (R09737, EC 2.1.1.201). Catalysed by demethylmenaquinone methyltransferase / 2-methoxy-6-polyprenyl-1,4-benzoquinol methylase: Bcav_3232.
* Phylloquinone => Phylloquinol. Phylloquinone + NADH + H+ <=> Phylloquinol + NAD+ (R03816, EC 1.6.5.2). Catalysed by NAD(P)H dehydrogenase (quinone): Bcav_2683, Bcav_1070.
* Menaquinone => Menaquinol. Menaquinone + H+ + NADH <=> Menaquinol + NAD+ (R02964, EC 1.6.5.2). Catalysed by NAD(P)H dehydrogenase (quinone): Bcav_2683, Bcav_1070.
* 2-Polyprenyl-6-methoxy-1,4-benzoquinone + S-Adenosyl-L-methionine <=> 2-Polyprenyl-3-methyl-6-methoxy-1,4-benzoquinone + S-Adenosyl-L-homocysteine (R08774). Catalysed by demethylmenaquinone methyltransferase / 2-methoxy-6-polyprenyl-1,4-benzoquinol methylase: Bcav_3232.

[Compounds on the reference map, across all species]
L-Tyrosine; 4-Hydroxybenzoate; p-Coumaroyl-CoA; Chorismate; Geranyl diphosphate; Geranylgeranyl diphosphate; Ubiquinol; trans-Cinnamate; Homogentisate; 4-Coumarate; Menaquinone; Isochorismate; 3-(4-Hydroxyphenyl)pyruvate; Phylloquinone; alpha-Tocopherol; gamma-Tocopherol; 2-Succinylbenzoate; 4-Hydroxybenzoyl-CoA; 2-Succinylbenzoyl-CoA; Phylloquinol; 1,4-Dihydroxy-2-naphthoate; (R)-3-(4-Hydroxyphenyl)lactate; 4-(beta-D-Glucosyloxy)benzoate; all-trans-Nonaprenyl diphosphate; Phytyl diphosphate; 2-Polyprenylphenol; (1R,6R)-6-Hydroxy-2-succinylcyclohexa-2,4-diene-1-carboxylate; Menaquinol; all-trans-Polyprenyl diphosphate; 4-Hydroxy-3-polyprenylbenzoate; Vitamin K1 epoxide; Spirodilactone; Geranylhydroquinone; 2-Phytyl-1,4-naphthoquinone; delta-Tocopherol; beta-Tocopherol; alpha-Tocotrienol; beta-Tocotrienol; gamma-Tocotrienol; delta-Tocotrienol; 1,4-Dihydroxy-2-naphthoyl-CoA; 2-Methyl-6-phytylquinol; 2,3-Dimethyl-5-phytylquinol; 2-Succinyl-5-enolpyruvyl-6-hydroxy-3-cyclohexene-1-carboxylate; Plastoquinol-9; Futalosine; Dehypoxanthine futalosine; Cyclic dehypoxanthine futalosine; 1,4-Dihydroxy-6-naphthoate; Shikonin; 2-Polyprenyl-6-hydroxyphenol; 2-Polyprenyl-6-methoxyphenol; 3,4-Dihydroxy-5-polyprenylbenzoate; 3-Methoxy-4-hydroxy-5-polyprenylbenzoate; 2-Methyl-6-solanyl-1,4-benzoquinol; Geranyl-hydroxybenzoate; 3''-Hydroxy-geranylhydroquinone; Deoxyshikonin; Dihydroechinofuran; Dihydroshikonofuran; Demethylmenaquinol; 2-Methoxy-6-all-trans-polyprenyl-1,4-benzoquinol; 5-Methoxy-2-methyl-3-(all-trans-polyprenyl)benzene-1,4-diol; 2,3-Epoxymenaquinone; 6-Geranylgeranyl-2-methylbenzene-1,4-diol; 6-Geranylgeranyl-2,3-dimethylbenzene-1,4-diol; 3-[(1-Carboxyvinyl)oxy]benzoate; 6-Amino-6-deoxyfutalosine; Demethylphylloquinol; 3-Demethylubiquinol; 2-Carboxy-1,4-naphthoquinone

[Related pathways]
* Oxidative phosphorylation; Phenylalanine, tyrosine and tryptophan biosynthesis; Terpenoid backbone biosynthesis
